D-Amino acid metabolism - Vibrio lentus
KEGG pathway vle00470
Organism: Vibrio lentus (Prokaryotes > Bacteria > other Gammaproteobacteria > Vibrio)
Derived from the reference map by orthology, which does not show that the pathway is active here.
Class: Metabolism > Metabolism of other amino acids

Reactions:
L-Arginine <=> D-Arginine (R00567, EC 5.1.1.10). Catalysed by amino-acid racemase: ISX51_22070.
L-Alanine <=> D-Alanine (R00401, EC 5.1.1.1). Catalysed by alanine racemase: alr (ISX51_00070).
D-Alanine => D-Alanyl-D-alanine. ATP + 2 D-Alanine <=> ADP + Orthophosphate + D-Alanyl-D-alanine (R01150, EC 6.3.2.4). Catalysed by D-alanine-D-alanine ligase: ISX51_18960.
L-Glutamine <=> D-Glutamine (R00579, EC 5.1.1.10). Catalysed by amino-acid racemase: ISX51_22070.
D-Glutamine => D-Glutamate. D-Glutamine + H2O <=> D-Glutamate + Ammonia (R01579, EC 3.5.1.2). Catalysed by glutaminase: glsB (ISX51_03520).
D-Glutamate => UDP-N-acetylmuramoyl-L-alanyl-D-glutamate. ATP + UDP-N-acetylmuramoyl-L-alanine + D-Glutamate <=> ADP + Orthophosphate + UDP-N-acetylmuramoyl-L-alanyl-D-glutamate (R02783, EC 6.3.2.9). Catalysed by UDP-N-acetylmuramoylalanine--D-glutamate ligase: murD (ISX51_09295).
D-Glutamate => N-Acetyl-D-glutamate. D-Glutamate + Acetyl-CoA <=> N-Acetyl-D-glutamate + CoA (R13096, EC 2.3.1.-). Catalysed by D-glutamate N-acetyltransferase: ISX51_21525.
N-Acetyl-D-glutamate <=> N-Acetyl-L-glutamate (R13097, EC 5.1.1.25). Catalysed by L-Ala-D/L-Glu epimerase / N-acetyl-D-glutamate racemase: ycjG (ISX51_21520).
L-Glutamate <=> D-Glutamate (R00260, EC 5.1.1.3). Catalysed by glutamate racemase: murI (ISX51_03400).
L-Serine <=> D-Serine (R00589, EC 5.1.1.10). Catalysed by amino-acid racemase: ISX51_22070.
D-Serine <=> Pyruvate. D-Serine <=> Pyruvate + Ammonia (R00221, EC 4.3.1.18). Catalysed by D-serine dehydratase: ISX51_19400.
L-Ornithine <=> D-Ornithine (R00672, EC 5.1.1.10). Catalysed by amino-acid racemase: ISX51_22070.
D-Phenylalanine => Phenylpyruvate. D-Phenylalanine + H2O + Quinone <=> Phenylpyruvate + Ammonia + Hydroquinone (R01374, EC 1.4.5.1). Catalysed by D-amino-acid dehydrogenase: ISX51_07070.
L-Cysteine <=> D-Cysteine (R00903, EC 5.1.1.10). Catalysed by amino-acid racemase: ISX51_22070.
LL-2,6-Diaminoheptanedioate <=> meso-2,6-Diaminoheptanedioate (R02735, EC 5.1.1.7). Catalysed by diaminopimelate epimerase: dapF (ISX51_03175).
meso-2,6-Diaminoheptanedioate => L-Lysine. meso-2,6-Diaminoheptanedioate <=> L-Lysine + CO2 (R00451, EC 4.1.1.20). Catalysed by diaminopimelate decarboxylase: lysA (ISX51_03170).
L-Lysine <=> D-Lysine (R00460, EC 5.1.1.10). Catalysed by amino-acid racemase: ISX51_22070.
